A KEGG organism pathway
Organism: Arenibacter algicola (Prokaryotes > Bacteria > Bacteroidota > Arenibacter)
The steps and any description are KEGG's general ones. This genome's genes are matched to them by orthology.

Reactions:
Homogentisate => 4-Maleylacetoacetate. Homogentisate + Oxygen <=> 4-Maleylacetoacetate (R02519, EC 1.13.11.5). Catalysed by homogentisate 1,2-dioxygenase: hmgA (AREALGSMS7_02133).
4-Fumarylacetoacetate => Fumarate + Acetoacetate. Acetoacetate + Fumarate <=> 4-Fumarylacetoacetate + H2O (R01364, EC 3.7.1.2). Catalysed by fumarylacetoacetase: AREALGSMS7_04626.
Acrylamide => Acrylic acid. Acrylic acid + Ammonia <=> Acrylamide + H2O (R05551, EC 3.5.1.4). Catalysed by amidase: gatA (AREALGSMS7_03972).
3-Vinylcatechol => 2-Hydroxy-6-oxoocta-2,4,7-trienoate. 3-Vinylcatechol + Oxygen <=> 2-Hydroxy-6-oxoocta-2,4,7-trienoate (R05404, EC 1.13.11.2). Catalysed by catechol 2,3-dioxygenase: catE (AREALGSMS7_00342).
2-Phenylacetamide => Phenylacetic acid. 2-Phenylacetamide + H2O <=> Phenylacetic acid + Ammonia (R02540, EC 3.5.1.4). Catalysed by amidase: gatA.

Name of this pathway: Styrene degradation - Arenibacter algicola
KEGG pathway aalg00643
Class: Metabolism > Xenobiotics biodegradation and metabolism
